Lipoprotein biosynthesis (N-acyl transfer) in Brucella oryzae

Class: Protein modification. Proteins placed by automatic annotation (unreviewed entries).

Member: apolipoprotein N-acyltransferase (EC 2.3.1.269). Genes: lnt (C3731_08215, A0A2S7J214)
  N-terminal S-1,2-diacyl-sn-glyceryl-L-cysteinyl-[lipoprotein] + a glycerophospholipid = N-acyl-S-1,2-diacyl-sn-glyceryl-L-cysteinyl-[lipoprotein] + a 2-acyl-sn-glycero-3-phospholipid + H(+) [RHEA:48228]
